Thiamine diphosphate biosynthesis in Mycobacterium leprae TN

Class: Cofactor biosynthesis. Proteins placed by automatic annotation (unreviewed entries).

Sub-pathway: thiamine diphosphate from thiamine phosphate
Step 1 of 1: thiamine-phosphate kinase (EC 2.7.4.16). Genes: thiL (ML1676, Q9CBS2)
  thiamine phosphate + ATP = thiamine diphosphate + ADP [RHEA:15913]

Not placed at a step:
Member: glycine oxidase (EC 1.4.3.19). Genes: ML0299 (Q7AQJ9)
  glycine + O2 + H2O = glyoxylate + H2O2 + NH4(+) [RHEA:11532]
